Galactose metabolism in Massilia horti

Class: Carbohydrate metabolism. Proteins placed by automatic annotation (unreviewed entries).

Member: UDP-glucose--hexose-1-phosphate uridylyltransferase (EC 2.7.7.12). Genes: galT (E4O92_03695, A0A4Y9T845)
  alpha-D-galactose 1-phosphate + UDP-alpha-D-glucose = alpha-D-glucose 1-phosphate + UDP-alpha-D-galactose [RHEA:13989]
Member: UDP-glucose 4-epimerase (EC 5.1.3.2). Genes: galE (E4O92_03720, A0A4Y9T990), galE (E4O92_00875, A0A4Y9TB39)
  UDP-alpha-D-glucose = UDP-alpha-D-galactose [RHEA:22168]
